DNA replication - Bacillus paranthracis
KEGG pathway bpan03030
Organism: Bacillus paranthracis (Prokaryotes > Bacteria > Bacilli > Bacillus)
Derived from the reference map by orthology, which does not show that the pathway is active here.
Only part of this genome's gene assignments is listed here.
Class: Genetic Information Processing > Replication and repair

Genes:
* ligA (NLJ82_01795): DNA ligase (NAD+) [K01972; EC 6.5.1.2]
* dnaB (NLJ82_04990): replicative DNA helicase [K02314; EC 5.6.2.3]
* dnaB (NLJ82_27000): replicative DNA helicase [K02314; EC 5.6.2.3]
* dnaG (NLJ82_20880): DNA primase [K02316; EC 2.7.7.101]
* polA (NLJ82_22435): DNA polymerase I [K02335; EC 2.7.7.7]
* dnaE (NLJ82_22520): DNA polymerase III subunit alpha [K02337; EC 2.7.7.7]
* dnaN (NLJ82_00010): DNA polymerase III subunit beta [K02338; EC 2.7.7.7]
* dnaN (NLJ82_12670): DNA polymerase III subunit beta [K02338; EC 2.7.7.7]
* dnaN (NLJ82_28525): DNA polymerase III subunit beta [K02338; EC 2.7.7.7]
* holA (NLJ82_21020): DNA polymerase III subunit delta [K02340; EC 2.7.7.7]
* holB (NLJ82_00190): DNA polymerase III subunit delta' [K02341; EC 2.7.7.7]
* dnaX (NLJ82_00125): DNA polymerase III subunit gamma/tau [K02343; EC 2.7.7.7]
* rnhB (NLJ82_18575): ribonuclease HII [K03470; EC 3.1.26.4]
